# Chloroalkane and chloroalkene degradation - Pseudomonadaceae bacterium T75
KEGG pathway pbau00625
Organism: Pseudomonadaceae bacterium T75 (Prokaryotes > Bacteria > other Gammaproteobacteria > unclassified Pseudomonadaceae)
Genes are placed on KEGG's reference pathway by orthology. The organism may not use every step.
Class: Metabolism > Xenobiotics biodegradation and metabolism

Reactions:
* 2-Chloroethanol => Chloroacetaldehyde. 2-Chloroethanol + 2 Ferricytochrome c <=> Chloroacetaldehyde + 2 Ferrocytochrome c + 2 H+ (R05285, EC 1.1.2.8). Catalysed by alcohol dehydrogenase (cytochrome c): exaA (OS670_02440).
* trans-3-Chloro-2-propene-1-ol => trans-3-Chloroallyl aldehyde. trans-3-Chloro-2-propene-1-ol + NAD+ <=> trans-3-Chloroallyl aldehyde + NADH + H+ (R05233, EC 1.1.1.1). Catalysed by S-(hydroxymethyl)glutathione dehydrogenase / alcohol dehydrogenase: OS670_18665.
* cis-3-Chloro-2-propene-1-ol => cis-3-Chloroallyl aldehyde. cis-3-Chloro-2-propene-1-ol + NAD+ <=> cis-3-Chloroallyl aldehyde + NADH + H+ (R05234, EC 1.1.1.1). Catalysed by S-(hydroxymethyl)glutathione dehydrogenase / alcohol dehydrogenase: OS670_18665.
